UDP-α-D-glucuronate biosynthesis (from myo-inositol)

Organism: Quercus suber
Source: CorkoakCyc enzyme list, placed on PMN pathways by enzyme name (computationally predicted pathway/genome database)

Identifier: PWY-4841
Synonyms: UDP-D-GlcA biosynthesis; UDP-D-glucuronic acid biosynthesis; inositol oxidation pathway
Pathway class: Cyclitol Degradation; UDP-sugar Biosynthesis
Linked pathways: UDP-α-D-glucuronate -> UDP-α-D-galacturonate biosynthesis I (from UDP-D-glucuronate) -> UDP-α-D-xylose biosynthesis
Evidence in the reference record: experimental
References: PMID 14976233, 15660207, 11554483, 5570433

Summary (from the reference record of this pathway):
General Background In plants, a large amount of the cell-wall biomass is derived from the precursor UDP-glucuronate (UDP-GlcA) through the complex interconversion of nucleotide sugars (for review see [PMID 15134748]). UDP-GlcA is converted to a number of other sugars including UDP-galacturonate, UDP-xylose and UDP-arabinose. UDP-GlcA is synthesized in plants via two independent routes. The more predominant route involves the direct oxidation of UDP-glucose by UDP-glucose dehydrogenase (see UDP-α-D-glucose + H2O + 2 NAD+ => UDP-α-D-glucuronate + 2 NADH + 3 H+). A second pathway (this pathway) however has been described in plants and relies on the oxygenation of myo-inositol. Free myo-inositol is synthesized from glucose-6-phosphate, phytate or acquired from exogenous sources. Key Notes on the Enzymes: Within the inositol oxygenase pathway, myo-inositol is converted into free GlcA by myo-inositol oxygenase (MIOX, EC 1.13.99.1). This enzyme is a key committing step in the pathway as it catalyzes the thermodynamically irreversible oxygenative cleavage of myo-inositol to GlcA. The second step of the pathway involves the conversion of GlcA into GlcA 1-phosphate. This reaction is catalyzed by a glucuronokinase in the presence of ATP and Mg2+. This catalytic activity has been reported in several plants (for example, Zea mays, Nicotiana tabacum, and Glycine max ). It was first characterized in more detail only in Phaseolus aureus and Lilium longifolium [PMID 192151, 13661996], but work on the latter enzyme eventually allowed for the identification of a full-length functional glucuronokinase in Arabidopsis thaliana [PMID 19951951]. The last step of the pathway is catalyzed by enzymes with UDP-glucuronate pyrophosphate activity. One enzyme partially purified from barley seedlings was shown to catalyze the conversion of GlcA 1-phosphate into UDP-GlcA [PMID 5570433]. The study of this enzyme suggested that the production of UDP-GlcA from myo-inositol might be the predominant route in young barley seedlings. A second enzyme isolated from pea sprouts was also shown to catalyze this reaction. Interestingly, this enzyme was able to convert a wide range of monosaccharides 1-phosphate to their activated UDP-sugar form. This enzyme was postulated to be involved in the formation of UDP-sugars at the end of salvage pathways in higher plants [PMID 15326166].

Steps:
1. dioxygen + myo-inositol => aldehydo-D-glucuronate + H+ + H2O (EC 1.13.99.1; MYO-INOSITOL-OXYGENASE-RXN)
   enzyme: myo-inositol oxygenase, encoded by LOC111991531, LOC112027477, LOC111995734, LOC112010414, LOC112030931, LOC112030986, LOC111984976, LOC112012691, LOC112012704, LOC112014735, LOC112000768, LOC112037933
2. D-glucopyranuronate + ATP => α-D-glucuronate 1-phosphate + ADP + H+ (EC 2.7.1.43; GLUCURONOKINASE-RXN)
   enzyme: glucuronokinase, encoded by LOC112023974
3. H+ + α-D-glucuronate 1-phosphate + UTP <=> UDP-α-D-glucuronate + diphosphate (EC 2.7.7.44; 2.7.7.44-RXN)
   enzyme: glucuronate-1-phosphate uridylyltransferase, encoded by LOC111984090, LOC111999283

Genes (15): LOC111991531, LOC112027477, LOC111995734, LOC112010414, LOC112030931, LOC112030986, LOC111984976, LOC112012691, LOC112012704, LOC112014735, LOC112000768, LOC112037933, LOC112023974, LOC111984090, LOC111999283
